Organism: Treponema phagedenis. Proteins placed by automatic annotation (unreviewed entries).

Sub-pathway: dimethylallyl diphosphate from (2E)-4-hydroxy-3-methylbutenyl diphosphate
Step 1 of 1: 4-hydroxy-3-methylbut-2-enyl diphosphate reductase (EC 1.17.7.4). Genes: ispH (TPHV1_20092, A0A0B7GXB0)
  dimethylallyl diphosphate + 2 oxidized [2Fe-2S]-[ferredoxin] + H2O = (2E)-4-hydroxy-3-methylbut-2-enyl diphosphate + 2 reduced [2Fe-2S]-[ferredoxin] + 2 H(+) [RHEA:24825]
  isopentenyl diphosphate + 2 oxidized [2Fe-2S]-[ferredoxin] + H2O = (2E)-4-hydroxy-3-methylbut-2-enyl diphosphate + 2 reduced [2Fe-2S]-[ferredoxin] + 2 H(+) [RHEA:24488]

Pathway: dimethylallyl diphosphate biosynthesis (isoprenoid biosynthesis) in Treponema phagedenis.
